MapMan bin: Lipid metabolism > fatty acid biosynthesis > acetyl-CoA carboxylation > polymeric acetyl-CoA carboxylase complex > carboxyltransferase subunit alpha
Species: Anthoceros agrestis
Database: MapMan bin assignment (PLAZA 5.0)
Identifier: 5.1.3.2.1
Parent bin: Lipid metabolism > fatty acid biosynthesis > acetyl-CoA carboxylation > polymeric acetyl-CoA carboxylase complex

Genes assigned to this bin (3):
- AagrBONN_evm.TU.Sc2ySwM_117.1799
- AagrBONN_evm.TU.Sc2ySwM_228.1883
- AagrBONN_evm.TU.Sc2ySwM_362.1399
